A KEGG organism pathway
Organism: Georgenia sp. TF02-10 (Prokaryotes > Bacteria > Actinomycetota > Georgenia)
The steps and any description are KEGG's general ones. This genome's genes are matched to them by orthology.
Only part of this genome's gene assignments is listed here.

[Genes]
  MF406_08210: beta galactosidase jelly roll domain-containing protein [K01195; EC 3.2.1.31]

The pathway described above: Lysosome - Georgenia sp. TF02-10
KEGG pathway gew04142
Class: Cellular Processes > Transport and catabolism
